Galactose metabolism in Campylobacter lari RM2100
Subsystem of AGORA2 Campylobacter lari RM2100, a genome-scale metabolic model of Campylobacter lari RM2100, version 2.01. It holds 3 reactions and 4 genes.

1. 2-dehydro-3-deoxy-6-phosphogalactonate aldolase (DDPGALA), EC 4.1.2.21
   2-Dehydro-3-deoxy-D-galactonate 6-phosphate <=> Glyceraldehyde 3-phosphate + Pyruvate  (cytosol)
   Genes: g.726.peg.466

2. UTP-Glucose-1-Phosphate Uridylyltransferase (GALU), EC 2.7.7.9
   D-Glucose 1-phosphate + H+ + UTP <=> Diphosphate + UDPglucose  (cytosol)
   Genes: g.726.peg.151

3. UDPglucose 4-Epimerase (UDPG4E), EC 5.1.3.2
   UDPglucose <=> UDP-D-galactose(2-)  (cytosol)
   Genes: g.726.peg.200 or g.726.peg.28

Genes: g.726.peg.466, g.726.peg.151, g.726.peg.200, g.726.peg.28